phycocyanobilin biosynthesis

Organism: Synechococcus sp. PCC 11901
Source: CyanoCyc_PCC11901 (gene list; steps from MetaCyc) (computationally predicted pathway/genome database)

Steps:
1. protoheme + 3 dioxygen + 3 reduced [NADPH-hemoprotein reductase] + 2 H+ => biliverdin-IX-α + Fe2+ + carbon monoxide + 3 oxidized [NADPH-hemoprotein reductase] + 3 H2O (EC 1.14.14.18; HEME-OXYGENASE-DECYCLIZING-RXN)
2. biliverdin-IX-α + 4 reduced ferredoxin [iron-sulfur] cluster + 4 H+ => (2R,3Z)-phycocyanobilin + 4 oxidized ferredoxin [iron-sulfur] cluster (EC 1.3.7.5; 1.3.7.5-RXN)
3. (2R,3Z)-phycocyanobilin => (2R,3E)-phycocyanobilin (EC 5.2.1; RXN-15986; spontaneous)

Genes (2): FEK30_RS15365, FEK30_RS02155

Identifier: PWY-5917
Pathway class: Phycobilin Biosynthesis
Linked pathways: protoheme -> heme b biosynthesis I (aerobic)
Expected taxonomic range: Cyanobacteriota
Key reactions: phycocyanobilin:ferredoxin oxidoreductase
References: PMID 16663825, 1939256, 2505754, 1634523, 9744099, 11283349, 8616213, 7744741

Summary (from the reference record of this pathway):
General Background

Phytobilins are tetrapyrrole molecules that are synthesized by plants, algae and cyanobacteria. Major classes of phytobilins are:

1. Phycobilins, which are the chromophores of phycobiliproteins [PMID 16663825] and some algal phytochromes [PMID 8616213]

2. Phytochromobilins, which are the chromophores of higher plants phytochromes [PMID 1634523, 7744741].

Phycobiliproteins are light-harvesting accessory pigments of cyanobacteria, red algae and cryptophytes, and phytochromes are photoreversible light signal-transducing pigments of plants, some algae, and some cyanobacteria.

One of the major class of phycobiliproteins in cyanobacteria is phycocyanins, and its chromophore is called phycocyanobilin. There are two stereoisomers of phycocyanobilin, but apparently only (2R,3Z)-phycocyanobilin is produced initially, with the second isomer potentially produced by a distinct bilin isomerase [PMID 1939256].

About This Pathway

The biosynthetic pathways for the production of the four cyanobacterial phycobilins, as well as the Arabidopsis thaliana pathway for phytochromobilin biosynthesis, have been elucidated. These five chromophores share a common precursor, biliverdin-IX-α, which is the product of heme macrocycle cleavage by EC 1.14.99.3, heme oxygenase (biliverdin-producing). Biliverdin-IX-α is subsequently reduced by one of several possible ferredoxin-dependent bilin reductases.

(2R,3Z)-phycocyanobilin is biosynthesized from heme in a pathway that begins with the opening of the tetrapyrrole macrocycle of protoheme to form biliverdin-IX-α, in a reaction catalyzed by heme oxygenase 1 [PMID 9744099]. In at least some cyanobacteria, such as Synechocystis sp. PCC 6803, biliverdin-IX-α is converted to (2R,3Z)-phycocyanobilin by a single enzyme, phycocyanobilin:ferredoxin oxidoreductase, encoded by the pcyA gene [PMID 11283349]. The same conversion is apparently catalyzed by multiple enzymes in the red algae Cyanidium caldarium [PMID 2505754].

There are two stereoisomers of phycocyanobilin, (2R,3E)-phycocyanobilin and (2R,3Z)-phycocyanobilin. While (2R,3E)-phycocyanobilin is the major pigment that is released from phycobiliproteins by methanolysis [PMID 1634523], only (2R,3Z)-phycocyanobilin is produced initially [PMID 11283349], with the second isomer produced either spontaneously or by a distinct bilin isomerase [PMID 1939256].
